A KEGG organism pathway
Organism: Burkholderia sp. YI23 (Prokaryotes > Bacteria > Betaproteobacteria > Burkholderia)
The steps and any description are KEGG's general ones. This genome's genes are matched to them by orthology.

## Interactions and regulation (reference wiring, genes placed by orthology)
- Orthophosphate is linked to BYI23_A018520 [phoR] (relation type not given).
- BYI23_A018520 [phoR] activates phoB/BYI23_B007730 [phoB] by phosphorylation.
- Nitrate/Nitrite is linked to BYI23_D010340 [narX] (relation type not given).
- BYI23_D010340 [narX] activates luxR/BYI23_D010330 [narL] by phosphorylation.
- luxR/BYI23_D010330 [narL] induces expression of BYI23_D010380 [narG], narH, narJ and BYI23_D010350 [narI].
- Potassium cation is linked to BYI23_B006750 [envZ] group (BYI23_B006750 [envZ], BYI23_A012030 [envZ], BYI23_A007340 [envZ], BYI23_C012680 [envZ]) (relation type not given).
- BYI23_B006750 [envZ] group activates BYI23_A012040 [ompR] group (BYI23_A012040 [ompR], BYI23_A007330 [ompR], BYI23_C012660 [ompR], BYI23_C012670 [ompR], BYI23_B006740 [ompR]) by phosphorylation.
- D-Glucose 6-phosphate is linked to BYI23_D005230 [uhpC] (relation type not given).
- BYI23_D005230 [uhpC] activates BYI23_B014140 [uhpB].
- Copper is linked to BYI23_B007860 [cusS] group (BYI23_B007860 [cusS], BYI23_D012060 [cusS], BYI23_A025260 [cusS], BYI23_B012010 [cusS]) (relation type not given).
- BYI23_B007860 [cusS] group activates BYI23_B007850 [cusR] group (BYI23_B007850 [cusR], BYI23_D012050 [cusR], BYI23_A025270 [cusR], BYI23_B012000 [cusR]) by phosphorylation.
- BYI23_B007850 [cusR] group induces expression of BYI23_A025370 [cusB] and czcA.
- L-Noradrenaline/L-Adrenaline activates BYI23_A013510 [qseC].
- BYI23_A013510 [qseC] activates BYI23_A013500 [qseB] by phosphorylation.
- BYI23_A013500 [qseB] induces expression of BYI23_A001030 [fliC], fliA_whiG, motA/BYI23_B007780 [motA], BYI23_B006330 [flhD] group (BYI23_B006330 [flhD], BYI23_C004520 [flhD], BYI23_D016220 [flhD], BYI23_A001130 [flhD]) and flhC.
- Potassium cation activates BYI23_A008920 [kdpD].
- BYI23_A008920 [kdpD] activates BYI23_A008420 [kdpE] by phosphorylation.
- BYI23_A008420 [kdpE] induces expression of BYI23_A008890 [kdpA], BYI23_A008900 [kdpB] and BYI23_A008910 [kdpC].
- BYI23_D012880 [tctE]/BYI23_B012260 [tctE] activates BYI23_D012870 [tctD]/BYI23_B012250 [tctD] by phosphorylation.
- BYI23_D012870 [tctD]/BYI23_B012250 [tctD] induces expression of BYI23_A013100 [tctA]/BYI23_D008140 [tctA].
- BYI23_A010570 [glnD] activates BYI23_A020110 [glnB].
- BYI23_A020110 [glnB] activates ntrB.
- ntrB activates ntrC by phosphorylation.
- ntrC induces expression of BYI23_B002810 [glnA]/BYI23_A008850 [glnA]/BYI23_D003180 [glnA].
- Nitrogen is linked to ntrB and BYI23_A000260 [ntrY] (relation type not given).
- BYI23_A000260 [ntrY] activates BYI23_A000270 [ntrX] by phosphorylation.
- Succinate/(S)-Malate/L-Aspartate is linked to BYI23_A001690 [dctB]/BYI23_B010650 [dctB] (relation type not given).
- BYI23_A001690 [dctB]/BYI23_B010650 [dctB] activates BYI23_B010640 [dctD]/BYI23_A001700 [dctD] by phosphorylation.
- BYI23_B010640 [dctD]/BYI23_A001700 [dctD] induces expression of dctA group (dctA, BYI23_A001680 [dctA], BYI23_C006610 [dctA], BYI23_B002450 [dctA], BYI23_C000290 [dctA]).
- rpoN/BYI23_A007520 [rpoN] induces expression of BYI23_A004550 [pilA].
- L-Noradrenaline/L-Adrenaline is linked to BYI23_A013510 [qseC] (relation type not given).
- The complex of cheA + BYI23_B013570 [aer] group (BYI23_B013570 [aer], BYI23_D009630 [tsr], BYI23_A001200 [tsr], BYI23_B012930 [tsr], BYI23_A012630 [tsr], BYI23_D006890 [mcp], BYI23_B002300 [mcp], BYI23_B009950 [mcp], BYI23_A018060 [mcp], BYI23_B014940 [mcp], BYI23_B005190 [mcp], BYI23_A000540 [mcp]) + cheW activates cheY group (cheY, BYI23_D009730 [cheY], BYI23_A001170 [cheY], BYI23_E001910 [cheY]), cheB/BYI23_A001230 [cheB]/BYI23_C010060 [cheBR] and cheW by phosphorylation.
- cheB/BYI23_A001230 [cheB]/BYI23_C010060 [cheBR] inhibits BYI23_B013570 [aer] group by demethylation.
- cheR/BYI23_C010060 [cheBR] activates BYI23_B013570 [aer] group by methylation.
- The complex of BYI23_B000070 [wspA] + cheW + cheA activates BYI23_B000130 [wspR] and BYI23_B000120 [wspF] by phosphorylation.
- BYI23_B000120 [wspF] inhibits BYI23_B000070 [wspA] by demethylation.
- BYI23_B000130 [wspR] is linked to 3',5'-Cyclic diGMP (relation type not given).
- cheR activates BYI23_B000070 [wspA] by methylation.
- BYI23_A000520 [regB] activates BYI23_A000530 [regA] by phosphorylation.
- BYI23_A000530 [regA] induces expression of BYI23_C010750 [CYC] group (BYI23_C010750 [CYC], BYI23_A027570 [CYC], BYI23_C001840 [CYC], BYI23_A013260 [CYC], BYI23_A013430 [CYC]), BYI23_A023570 [UQCRFS1], BYI23_A023560 [CYTB], BYI23_A023550 [CYC1], BYI23_D003810 [cydA]/BYI23_A017980 [cydA]/BYI23_B004280 [cydA] and BYI23_D003800 [cydB]/BYI23_A017990 [cydB]/BYI23_B004270 [cydB].
- flgM inhibits fliA_whiG.

## Genes
- BYI23_A018520: multi-sensor signal transduction histidine kinase [K07636; EC 2.7.13.3]
- phoB (BYI23_A018530): phosphate regulon transcriptional regulatory protein PhoB [K07657]
- BYI23_B007730: two component transcriptional regulator [K07657]
- BYI23_B013460: Alkaline phosphatase [K01113; EC 3.1.3.1]
- BYI23_A018580: phosphate ABC transporter, periplasmic phosphate-binding protein [K02040]
- BYI23_B006750: integral membrane sensor signal transduction histidine kinase [K07638; EC 2.7.13.3]
- BYI23_A012030: integral membrane sensor signal transduction histidine kinase [K07638; EC 2.7.13.3]
- BYI23_A007340: integral membrane sensor signal transduction histidine kinase [K07638; EC 2.7.13.3]
- BYI23_C012680: integral membrane sensor signal transduction histidine kinase [K07638; EC 2.7.13.3]
- BYI23_A012040: osmolarity response regulator [K07659]
- BYI23_A007330: two component transcriptional regulator, winged helix family [K07659]
- BYI23_C012660: two component transcriptional regulator [K07659]
- BYI23_C012670: two component transcriptional regulator, winged helix family [K07659]
- BYI23_B006740: two component transcriptional regulator [K07659]
- BYI23_A018980: protease Do [K04771; EC 3.4.21.107]
- BYI23_A004790: protease Do [K04771; EC 3.4.21.107]
- BYI23_A008460: RND family efflux transporter MFP subunit [K07799]
- BYI23_A008450: acriflavin resistance protein [K07788]
- BYI23_A008440: multidrug efflux system protein [K07789]
- BYI23_B007860: multi-sensor signal transduction histidine kinase [K07644; EC 2.7.13.3]
- BYI23_D012060: two-component regulatory system, sensor kinase protein [K07644; EC 2.7.13.3]
- BYI23_A025260: multi-sensor signal transduction histidine kinase [K07644; EC 2.7.13.3]
- BYI23_B012010: cobalt/zinc/cadmium resistance two component transmembrane sensor histidine kinase [K07644; EC 2.7.13.3]
- BYI23_B007850: two component heavy metal response transcriptional regulator, winged helix family [K07665]
- BYI23_D012050: two component heavy metal response transcriptional regulator [K07665]
- BYI23_A025270: two component heavy metal response transcriptional regulator, winged helix family [K07665]
- BYI23_B012000: two component heavy metal response transcriptional regulator, winged helix family [K07665]
- BYI23_A025370: RND family efflux transporter MFP subunit [K07798]
- czcA (BYI23_A025380): CzcA family heavy metal efflux protein [K07787]
- BYI23_A013510: integral membrane sensor signal transduction histidine kinase [K07645; EC 2.7.13.3]
- BYI23_A013500: two component transcriptional regulator [K07666]
- BYI23_B006330: flagellar transcriptional activator [K02403]
- BYI23_C004520: flagellar transcriptional activator [K02403]
- BYI23_D016220: flagellar transcriptional activator [K02403]
- BYI23_A001130: flagellar transcriptional activator [K02403]
- flhC (BYI23_B006320): transcriptional activator FlhC [K02402]
- flhC (BYI23_C004510): transcriptional activator FlhC [K02402]
- flhC (BYI23_D016230): transcriptional activator FlhC [K02402]
- flhC (BYI23_A001140): transcriptional activator FlhC [K02402]
- BYI23_A001030: flagellin [K02406]
- fliA_whiG (BYI23_A026350): RNA polymerase, sigma 28 subunit, FliA/WhiG [K02405]
- BYI23_B007780: flagellar motor component-like protein [K02556]
- motA (BYI23_A001150): flagellar motor protein MotA [K02556]
- BYI23_A008920: Osmosensitive K channel His kinase sensor [K07646; EC 2.7.13.3]
- BYI23_A008420: two component transcriptional regulator, winged helix family [K07667]
- BYI23_A008890: potassium-transporting ATPase, A subunit [K01546]
- BYI23_A008900: K+-transporting ATPase, B subunit [K01547; EC 7.2.2.6]
- BYI23_A008910: potassium-transporting ATPase subunit C [K01548]
- BYI23_D012880: histidine kinase [K07649; EC 2.7.13.3]
- BYI23_B012260: histidine kinase [K07649; EC 2.7.13.3]
- BYI23_D012870: two component transcriptional regulator [K07774]
- BYI23_B012250: DNA-binding response regulator [K07774]
- BYI23_A013100: hypothetical protein [K07793]
- BYI23_D008140: hypothetical protein [K07793]
- BYI23_A002230: cytochrome oxidase assembly [K02259; EC 1.17.99.9]
- BYI23_A000010: chromosomal replication initiation protein [K02313]
- BYI23_B006590: hypothetical protein [K14205; EC 2.3.2.3]
- BYI23_A010880: peptidase M15D vanX D-ala-D-ala dipeptidase [K08641; EC 3.4.13.22]
- hpcH_hpaI (BYI23_D005990): HpcH/HpaI aldolase [K01644; EC 4.1.3.34]
- BYI23_D006110: citrate lyase [K01644; EC 4.1.3.34]
- BYI23_C007910: Citrate (pro-3S)-lyase [K01644; EC 4.1.3.34]
- BYI23_C007980: Citrate (pro-3S)-lyase [K01644; EC 4.1.3.34]
- hpcH_hpaI (BYI23_B011900): HpcH/HpaI aldolase [K01644; EC 4.1.3.34]
- BYI23_B014440: triphosphoribosyl-dephospho-CoA protein [K05966; EC 2.4.2.52]
- BYI23_D010340: nitrate/nitrite sensor protein NarX [K07673; EC 2.7.13.3]
- BYI23_D010330: nitrate/nitrite response regulator protein [K07684]
- luxR (BYI23_B006620): two component LuxR family transcriptional regulator [K07684]
- BYI23_D010380: respiratory nitrate reductase catalytic subunit [K00370; EC 1.7.5.1, 1.7.99.-]
- narH (BYI23_D010370): respiratory nitrate reductase beta chain (NarH) [K00371; EC 1.7.5.1, 1.7.99.-]
- BYI23_D010350: respiratory nitrate reductase gamma subunit [K00374; EC 1.7.5.1, 1.7.99.-]
- narJ (BYI23_D010360): respiratory nitrate reductase chaperone NarJ [K00373]
- BYI23_D005230: major facilitator superfamily [K07783]
- BYI23_B014140: integral membrane sensor signal transduction histidine kinase [K07675; EC 2.7.13.3]
- luxR (BYI23_A024800): two component LuxR family transcriptional regulator [K07687]
- luxR (BYI23_A002740): two component LuxR family transcriptional regulator [K07687]
- luxR (BYI23_A002750): two component LuxR family transcriptional regulator [K07687]
- luxR (BYI23_A002760): two component LuxR family transcriptional regulator [K07687]
- BYI23_D009970: response regulator [K07687]
- luxR (BYI23_A008680): two component LuxR family transcriptional regulator [K07689]
- BYI23_B009780: Hpt sensor hybrid histidine kinase [K07679; EC 2.7.13.3]
- BYI23_D003950: beta-lactamase [K01467; EC 3.5.2.6]
- BYI23_D012110: lipoprotein signal peptide [K27078]
- BYI23_D012140: signal peptide protein [K27078]
- papC (BYI23_D012130): P pilus assembly protein chaperone PapD-like protein [K07346]
- papC (BYI23_D012120): putative fimbrial biogenesis outer membrane usher protein PapC [K07347]
- BYI23_B008240: outer membrane fimbrial usher porin [K07347]
- BYI23_B003340: fimbrial biogenesis outer membrane usher protein [K07347]
- BYI23_C007730: Flp/Fap pilin component [K02651]
- BYI23_C007700: SAF domain-containing protein [K02279]
- cpaB (BYI23_B002980): Flp pilus assembly CpaB [K02279]
- cpaC (BYI23_C007690): putative outer membrane channel signal peptide protein, CpaC like protein [K02280]
- BYI23_B002970: type II and III secretion system protein [K02280]
- cpaE (BYI23_C007680): CpaE, putative [K02282]
- cpaE (BYI23_B002950): CpaE, putative [K02282]
- BYI23_C007670: type II/IV secretion system protein [K02283; EC 7.4.2.8]
- BYI23_B002940: type II secretion system protein E [K02283; EC 7.4.2.8]
- BYI23_C007660: type II secretion system protein [K12510]
- BYI23_B002930: type II secretion system protein [K12510]
- BYI23_C007650: type II secretion system protein [K12511]
- BYI23_B002920: Bacterial type II secretion system protein F domain protein [K12511]
- BYI23_C007640: Tetratricopeptide [K27079]
- BYI23_C007630: hypothetical protein [K27080]
- BYI23_A010570: PII uridylyl-transferase [K00990; EC 2.7.7.59]
- BYI23_A020110: nitrogen regulatory protein P-II [K04751]
- ntrB (BYI23_A008860): signal transduction histidine kinase, nitrogen specific, NtrB [K07708; EC 2.7.13.3]
- ntrC (BYI23_A008870): nitrogen metabolism transcriptional regulator, NtrC, Fis family [K07712]
- BYI23_B002810: glutamine synthetase catalytic domain protein [K01915; EC 6.3.1.2]
- BYI23_A008850: glutamine synthetase [K01915; EC 6.3.1.2]
- BYI23_D003180: glutamine synthetase catalytic region [K01915; EC 6.3.1.2]
- BYI23_A000260: integral membrane sensor signal transduction histidine kinase [K13598; EC 2.7.13.3]
- BYI23_A000270: two component transcriptional regulator, Fis family [K13599]
- BYI23_C008680: putative two-component signal transduction system ATPase, Sigma-54 interaction and FIS domains [K07713]
- BYI23_D000520: Short chain fatty acid transporter [K02106]
- BYI23_C007940: short chain fatty acid transporter [K02106]
- BYI23_A012380: acetyl-CoA acetyltransferase [K00626; EC 2.3.1.9]
- BYI23_C001360: Acetyl-CoA C-acetyltransferase [K00626; EC 2.3.1.9]
- BYI23_D011250: acetyl-CoA acetyltransferase [K00626; EC 2.3.1.9]
- BYI23_D005760: acetyl-CoA acetyltransferase [K00626; EC 2.3.1.9]
- BYI23_A015160: acetyl-CoA acetyltransferase [K00626; EC 2.3.1.9]
- BYI23_A015240: acetyl-CoA acetyltransferase [K00626; EC 2.3.1.9]
- BYI23_F000590: 3-ketoacyl-CoA thiolase [K00626; EC 2.3.1.9]
- BYI23_A016090: acetyl-CoA acetyltransferase [K00626; EC 2.3.1.9]
- BYI23_A000880: acetyl-CoA acetyltransferase [K00626; EC 2.3.1.9]
- BYI23_A001690: histidine kinase [K10125; EC 2.7.13.3]
- BYI23_B010650: C4-dicarboxylate transport sensor kinase transcription regulator protein [K10125; EC 2.7.13.3]
- BYI23_B010640: C4-dicarboxylate transport response regulator transcription regulator protein [K10126]
- BYI23_A001700: two component, sigma54 specific, transcriptional regulator, Fis family [K10126]
- BYI23_A001680: sodium:dicarboxylate symporter [K11103]
- BYI23_C006610: sodium:dicarboxylate symporter [K11103]
- dctA (BYI23_A022090): C4-dicarboxylate transporter DctA [K11103]
- BYI23_B002450: sodium:dicarboxylate symporter [K11103]
- BYI23_C000290: Na+/H+-dicarboxylate symporter [K11103]
- rpoN (BYI23_A002590): RNA polymerase, sigma 54 subunit, RpoN [K03092]
- BYI23_A007520: RNA polymerase factor sigma-54 [K03092]
- BYI23_A004550: putative type IV fimbrial pilin protein [K02650]
- cheR (BYI23_B013910): MCP methyltransferase, CheR-type [K00575; EC 2.1.1.80]
- cheR (BYI23_A001210): MCP methyltransferase, CheR-type [K00575; EC 2.1.1.80]
- BYI23_C010060: PAS/PAC sensor hybrid histidine kinase [K13924; EC 2.1.1.80, 3.1.1.61]
- BYI23_D006890: methyl-accepting chemotaxis sensory transducer [K03406]
- BYI23_B002300: Methyl-accepting chemotaxis sensory transducer [K03406]
- BYI23_B009950: methyl-accepting chemotaxis sensory transducer [K03406]
- BYI23_A018060: methyl-accepting chemotaxis sensory transducer [K03406]
- BYI23_B014940: putative methyl-accepting chemotaxis protein [K03406]
- BYI23_B005190: methyl-accepting chemotaxis sensory transducer [K03406]
- BYI23_A000540: methyl-accepting chemotaxis sensory transducer [K03406]
- BYI23_D009630: methyl-accepting chemotaxis sensory transducer [K05874]
- BYI23_A001200: methyl-accepting chemotaxis sensory transducer [K05874]
- BYI23_B012930: methyl-accepting chemotaxis sensory transducer [K05874]
- BYI23_A012630: methyl-accepting chemotaxis sensory transducer [K05874]
- BYI23_B013570: methyl-accepting chemotaxis sensory transducer, Pas/Pac sensor [K03776]
- cheW (BYI23_A001190): CheW protein [K03408]
- cheA (BYI23_A001180): CheA signal transduction histidine kinase [K03407; EC 2.7.13.3]
- cheA (BYI23_D009760): CheA signal transduction histidine kinase [K03407; EC 2.7.13.3]
- BYI23_D009730: response regulator receiver protein [K03413]
- BYI23_A001170: response regulator receiver domain-containing protein [K03413]
- cheY (BYI23_A001240): CheY [K03413]
- BYI23_E001910: response regulator receiver protein [K03413]
- cheB (BYI23_B013920): CheB methylesterase [K03412; EC 3.1.1.61, 3.5.1.44]
- cheB (BYI23_C010050): CheB methylesterase [K03412; EC 3.1.1.61, 3.5.1.44]
- BYI23_A001230: chemotaxis-specific methylesterase [K03412; EC 3.1.1.61, 3.5.1.44]
- cheW (BYI23_B008120): CheW protein [K03415]
- cheR (BYI23_B000090): MCP methyltransferase, CheR-type [K13486]
- BYI23_B000070: methyl-accepting chemotaxis sensory transducer [K13487]
- cheW (BYI23_B000080): CheW protein [K13488]
- cheW (BYI23_B000100): CheW protein [K13489]
- cheA (BYI23_B000110): CheA signal transduction histidine kinase [K13490]
- BYI23_B000120: chemotaxis-specific methylesterase [K13491; EC 3.1.1.61]
- BYI23_B000130: response regulator receiver modulated diguanylate cyclase [K11444; EC 2.7.7.65]
- BYI23_A015050: multi-sensor signal transduction histidine kinase [K11354; EC 2.7.13.3]
- BYI23_D011810: multi-sensor signal transduction histidine kinase [K11354; EC 2.7.13.3]
- BYI23_A003220: ABC transporter [K10004; EC 7.4.2.1]
- BYI23_C004320: glutamate/aspartate ABC transporter, ATP-binding protein [K10004; EC 7.4.2.1]
- BYI23_C006950: glutamate/aspartate ABC transporter, ATP-binding protein [K10004; EC 7.4.2.1]
- BYI23_A003210: polar amino acid ABC transporter, inner membrane subunit [K10002]
- BYI23_C004310: polar amino acid ABC transporter, inner membrane subunit [K10002]
- BYI23_A003200: His/Glu/Gln/Arg/opine ABC transporter inner membrane protein [K10003]
- BYI23_C004300: polar amino acid ABC transporter, inner membrane subunit [K10003]
- BYI23_A003190: extracellular solute-binding protein family 3 [K10001]
- BYI23_C004290: extracellular solute-binding protein [K10001]
- BYI23_A004410: extracellular solute-binding protein family [K10001]
- BYI23_D002070: putative transcriptional regulator, Crp/Fnr family [K10914]
- BYI23_A000520: integral membrane sensor signal transduction histidine kinase [K15011; EC 2.7.13.3]
- BYI23_A000530: two component Fis family transcriptional regulator [K15012]
- BYI23_A023570: ubiquinol-cytochrome c reductase, iron-sulfur subunit [K00411; EC 7.1.1.8]
- BYI23_A023560: cytochrome b/b6 domain-containing protein [K00412]
- BYI23_A023550: cytochrome c1 [K00413]
- BYI23_C010750: cytochrome c class I [K08738]
- BYI23_A027570: cytochrome c class I [K08738]
- BYI23_C001840: cache type 2 domain-containing protein [K08738]
- BYI23_A013260: putative cytochrome c552 [K08738]
- BYI23_A013430: putative cytochrome c552 [K08738]
- BYI23_D003810: cytochrome bd ubiquinol oxidase subunit I [K00425; EC 7.1.1.7]
- BYI23_A017980: cytochrome bd ubiquinol oxidase, subunit I [K00425; EC 7.1.1.7]
- BYI23_B004280: cytochrome bd ubiquinol oxidase subunit I [K00425; EC 7.1.1.7]
- BYI23_D003800: cytochrome bd ubiquinol oxidase subunit II [K00426; EC 7.1.1.7]
- BYI23_A017990: Cyanide-insensitive cytochrome bd-type quinol oxidase subunit II [K00426; EC 7.1.1.7]
- BYI23_B004270: cytochrome d ubiquinol oxidase, subunit II [K00426; EC 7.1.1.7]
- tolC (BYI23_B008190): TolC family type I secretion outer membrane protein [K12340]
- gfcE (BYI23_A020470): putative polysaccharide export protein GfcE [K01991]
- BYI23_A016580: protein tyrosine phosphatase [K25307; EC 3.1.3.48]
- BYI23_C010980: exopolysaccharide transport protein family [K16692; EC 2.7.10.3]
- BYI23_A020460: exopolysaccharide transport protein family [K16692; EC 2.7.10.3]
- BYI23_B011600: exopolysaccharide tyrosine-protein kinase [K16692; EC 2.7.10.3]
- BYI23_D010150: UDP-N-acetylglucosamine 2-epimerase [K01791; EC 5.1.3.14]
- BYI23_B008040: integral membrane sensor hybrid histidine kinase [K20975; EC 2.7.13.3]
- flgM (BYI23_A026180): anti-sigma-28 factor, FlgM [K02398]

Name of this pathway: Two-component system - Burkholderia sp. YI23
KEGG pathway byi02020
Class: Environmental Information Processing > Signal transduction

Two-component signal transduction systems enable bacteria to sense, respond, and adapt to changes in their environment or in their intracellular state. Each two-component system consists of a sensor protein-histidine kinase (HK) and a response regulator (RR). In the prototypical two-component pathway, the sensor HK phosphorylates its own conserved His residue in response to a signal(s) in the environment. Subsequently, the phosphoryl group of HK is transferred onto a specific Asp residue on the RR. The activated RR can then effect changes in cellular physiology, often by regulating gene expression. Two-component pathways thus often enable cells to sense and respond to stimuli by inducing changes in transcription.
